Protein homeostasis > proteolysis > metallopeptidase activities > M16 families > peptidase (PQQL-like)
Eucalyptus grandis, MapMan bin assignment (PLAZA 5.0)

Identifier: 19.4.5.4.1
Parent bin: Protein homeostasis > proteolysis > metallopeptidase activities > M16 families

Genes assigned to this bin (1):
- LOC104438184 (zinc protease PQQL-like)
